Galactose metabolism in unclassified Alistipes (metagenomic species pangenome msp_0326)
Subsystem of Gut microbiome atlas model msp_0326, a genome-scale metabolic model of unclassified Alistipes (metagenomic species pangenome msp_0326). It holds 16 reactions.
The model file names no subsystems; reactions are grouped by the subsystem or pathway that their identifiers have in BiGG, VMH, KEGG or MetaCyc, so a group may be only a fragment of its pathway.

reaction | equation | compartment | EC | gene rule | PMID
UDPglucose 4-epimerase | UDP-glucose <-> UDP-galactose | cytosol | 5.1.3.2 | - | -
Galactosylglycerol galactohydrolase | H2O + Galactosylglycerol -> Glycerol + Galactose | cytosol | 3.2.1.22 | - | -
ATP:D-galactose 1-phosphotransferase | ATP + Galactose -> ADP + D-Galactose 1-phosphate | cytosol | 2.7.1.6 | - | -
1-alpha-D-Galactosyl-myo-inositol galactohydrolase | H2O + Galactinol -> Galactose + L-Inositol | cytosol | 3.2.1.22 | - | -
Epimelibiose galactohydrolase | H2O + Epimelibiose -> Galactose + D-Mannose | cytosol | 3.2.1.22 | - | -
Melibiitol galactohydrolase | H2O + Melibiitol -> Galactose + Sorbitol | cytosol | 3.2.1.22 | - | -
ATP:D-tagatose-6-phosphate 1-phosphotransferase | ATP + D-Tagatose 6-phosphate -> ADP + D-Tagatose 1,6-biphosphate | cytosol | 2.7.1.11, 2.7.1.144, 2.7.1.145, 2.7.1.56 | - | -
ITP:D-Tagatose 6-phosphate 1-phosphotransferase | ITP + D-Tagatose 6-phosphate <-> IDP + D-Tagatose 1,6-biphosphate | cytosol | 2.7.1.11 | - | -
CTP:D-Tagatose 6-phosphate 1-phosphotransferase | CTP + D-Tagatose 6-phosphate -> CDP + D-Tagatose 1,6-biphosphate | cytosol | 2.7.1.11 | - | -
UTP:D-Tagatose 6-phosphate 1-phosphotransferase | UTP + D-Tagatose 6-phosphate -> UDP + D-Tagatose 1,6-biphosphate | cytosol | 2.7.1.11 | - | -
ATP:2-dehydro-3-deoxy-galactonokinase | ATP + 2-Dehydro-3-deoxy-D-galactonate -> ADP + 2-Dehydro-3-deoxy-D-galactonate 6-phosphate | cytosol | 2.7.1.58 | - | -
a-galactosidase (stachyose) | H2O + Stachyose -> Galactose + Melitose | cytosol | 3.2.1.22 | - | -
Raffinose galactohydrolase | H2O + Melitose -> Sucrose + Galactose | cytosol | 3.2.1.22 | - | -
alpha-D-Glucoside glucohydrolase | H2O + Sucrose -> D-Glucose + D-Fructose | cytosol | 3.2.1.20, 3.2.1.26, 3.2.1.48 | - | -
rxn03838 | H2O + Manninotriose -> Galactose + Melibiose | cytosol | 3.2.1.22 | - | -
alpha-D-Glucoside glucohydrolase | H2O + Melibiose -> D-Glucose + Galactose | cytosol | 3.2.1.20, 3.2.1.22 | - | -